EMBL GEMs Lysinimicrobium subtropicum NBRC 109396: Arginine and proline metabolism
Organism: Lysinimicrobium subtropicum NBRC 109396
21 reactions and 19 genes.
The model file names no subsystems; reactions are grouped by the subsystem or pathway that their identifiers have in BiGG, VMH, KEGG or MetaCyc, so a group may be only a fragment of its pathway.

1. 4-aminobutyrate transaminase, EC 2.6.1.19
   4-Aminobutanoate + 2-Oxoglutarate → L-Glutamate + Succinic semialdehyde  (cytosol)
   Genes: WP_062301701.1 or WP_062302203.1 or WP_062307403.1

2. N-acetylglutamate synthase, EC 2.3.1.1
   Acetyl-CoA + L-Glutamate → N-Acetyl-L-glutamate + CoA + H+  (cytosol)
   Genes: WP_062308431.1

3. Acetylglutamate kinase, EC 2.7.2.8
   N-Acetyl-L-glutamate + ATP → N-Acetyl-L-glutamyl 5-phosphate + ADP  (cytosol)
   Genes: WP_062308434.1

4. N-acetyl-g-glutamyl-phosphate reductase, EC 1.2.1.38
   N-Acetyl-L-glutamate 5-semialdehyde + NADP+ + Phosphate ⇌ N-Acetyl-L-glutamyl 5-phosphate + H+ + NADPH  (cytosol)
   Genes: WP_062308426.1

5. Acetylornithine transaminase, EC 2.6.1.11
   N2-Acetyl-L-ornithine + 2-Oxoglutarate ⇌ N-Acetyl-L-glutamate 5-semialdehyde + L-Glutamate  (cytosol)
   Genes: WP_062308438.1

6. Glutamate 5-kinase, EC 2.7.2.11
   ATP + L-Glutamate → ADP + L-Glutamate 5-phosphate  (cytosol)
   Genes: WP_062303962.1

7. Glutamate-5-semialdehyde dehydrogenase, EC 1.2.1.41
   L-Glutamate 5-phosphate + H+ + NADPH → L-Glutamate 5-semialdehyde + NADP+ + Phosphate  (cytosol)
   Genes: WP_062303959.1

8. L-glutamate 5-semialdehyde dehydratase (spontaneous)
   L-Glutamate 5-semialdehyde → 1-Pyrroline-5-carboxylate + H+ + H2O  (cytosol)
   Genes: none (spontaneous)

9. 1-pyrroline-5-carboxylate dehydrogenase, EC 1.5.1.12
   1-Pyrroline-5-carboxylate + 2 H2O + NAD+ → L-Glutamate + H+ + NADH  (cytosol)
   Genes: WP_082105558.1

10. Pyrroline-5-carboxylate reductase, EC 1.5.1.2
   1-Pyrroline-5-carboxylate + 2 H+ + NADPH → NADP+ + L-Proline  (cytosol)
   Genes: WP_062305759.1

11. Proline dehydrogenase, EC 1.5.99.8
   FAD + L-Proline → 1-Pyrroline-5-carboxylate + FADH2 + H+  (cytosol)
   Genes: WP_082105558.1

12. Pyrroline-5-carboxylate reductase(nadh), EC 1.5.99.8
   1-Pyrroline-5-carboxylate + 2 H+ + NADH → NAD+ + L-Proline  (cytosol)
   Genes: WP_062305759.1

13. Glutamate 5 semialdehyde dehydrogenase, EC 1.2.1.41
   L-Glutamate 5-phosphate + H+ + NADH → L-Glutamate 5-semialdehyde + NAD+ + Phosphate  (cytosol)
   Genes: WP_062303959.1

14. Succinate-semialdehyde dehydrogenase (NAD), EC 1.2.1.24
   H2O + NAD+ + Succinic semialdehyde → 2 H+ + NADH + Succinate  (cytosol)
   Genes: WP_062307407.1 or WP_062307414.1

15. Succinate-semialdehyde dehydrogenase (NADP), EC 1.2.1.79
   H2O + NADP+ + Succinic semialdehyde → 2 H+ + NADPH + Succinate  (cytosol)
   Genes: WP_062307407.1 or WP_062307414.1

16. Acetylornithine deacetylase, EC 3.5.1.16
   N2-Acetyl-L-ornithine + H2O → Acetate + Ornithine  (cytosol)

17. Ornithine carbamoyltransferase, EC 2.1.3.3
   Carbamoyl phosphate + Ornithine ⇌ L-Citrulline + H+ + Phosphate  (cytosol)
   Genes: WP_062308441.1

18. Argininosuccinate synthase, EC 6.3.4.5
   L-Aspartate + ATP + L-Citrulline → AMP + N(omega)-(L-Arginino)succinate + H+ + Diphosphate  (cytosol)
   Genes: WP_062308448.1

19. Argininosuccinate lyase, EC 4.3.2.1
   N(omega)-(L-Arginino)succinate ⇌ L-Arginine + Fumarate  (cytosol)
   Genes: WP_062308451.1

20. Aminopeptidase (pro-gly)
   H2O + L-Prolinylglycine → Glycine + L-Proline  (cytosol)
   Genes: WP_062303686.1

21. Carbamoyl-phosphate synthase (glutamine-hydrolysing), EC 6.3.5.5
   2 ATP + L-Glutamine + H2O + Bicarbonate → 2 ADP + Carbamoyl phosphate + L-Glutamate + 2 H+ + Phosphate  (cytosol)
   Genes: WP_062306243.1 or WP_062306247.1